AMP biosynthesis via salvage pathway in Cryptosporidium parvum Iowa II

Class: Purine metabolism. Proteins placed by automatic annotation (unreviewed entries).

Sub-pathway: AMP from adenosine
Step 1 of 1: adenosine kinase (EC 2.7.1.20). Genes: cgd8_2370 (Q5CVY1)
  adenosine + ATP = AMP + ADP + H(+) [RHEA:20824]
